UMP biosynthesis via de novo pathway in Plicaturopsis crispa FD-325 SS-3

Class: Pyrimidine metabolism. Proteins placed by automatic annotation (unreviewed entries).

Sub-pathway: (S)-dihydroorotate from bicarbonate
Step 2 of 3: aspartate carbamoyltransferase (EC 2.1.3.2); carbamoyl-phosphate synthase (glutamine-hydrolyzing) (EC 6.3.5.5); dihydroorotase (EC 3.5.2.3); carbamoyl-phosphate synthase (ammonia) (EC 6.3.4.16); glutaminase (EC 3.5.1.2). Genes: PLICRDRAFT_45557 (A0A0C9T620)
  carbamoyl phosphate + L-aspartate = N-carbamoyl-L-aspartate + phosphate + H(+) [RHEA:20013]
  hydrogencarbonate + L-glutamine + 2 ATP + H2O = carbamoyl phosphate + L-glutamate + 2 ADP + phosphate + 2 H(+) [RHEA:18633]
  (S)-dihydroorotate + H2O = N-carbamoyl-L-aspartate + H(+) [RHEA:24296]
  hydrogencarbonate + NH4(+) + 2 ATP = carbamoyl phosphate + 2 ADP + phosphate + 2 H(+) [RHEA:18029]
  L-glutamine + H2O = L-glutamate + NH4(+) [RHEA:15889]
